Dimethylallyl diphosphate biosynthesis in Saccharomyces arboricola H-6

Class: Isoprenoid biosynthesis. Proteins placed by automatic annotation (unreviewed entries).

Sub-pathway: dimethylallyl diphosphate from isopentenyl diphosphate
Step 1 of 1: isopentenyl-diphosphate Delta-isomerase (EC 5.3.3.2). Genes: SU7_3543 (J8PH23)
  isopentenyl diphosphate = dimethylallyl diphosphate [RHEA:23284]
